Organism: Homo sapiens
Evidence: text mining, prediction, high-throughput screens or automatic expansion of pathway diagrams; not curated as such by hand

Text-mined or predicted regulation:
- RBPJ (Recombining binding protein suppressor of hairless) induces transcription of [this gene product] [ExTRI; PMID 15710417]
- Transcription factors without a cited paper, each regulates transcription of [this gene product]: CEBPA, CTCF, ESR1, ETS1, FOS, FOXA1, HNF4A, PRDM14, STAT1, TFAP2C [PAZAR, DoRothEA confidence D]; E2F4, TP53 [ARACNe-GTEx, PAZAR, DoRothEA confidence D]; GATA3 [JASPAR, PAZAR, DoRothEA confidence C]; SNAPC4 [ARACNe-GTEx, ReMap, DoRothEA confidence C]

Target: ELAC2
Identifier: Q9BQ52
Protein name: Zinc phosphodiesterase ELAC protein 2